# Lysine biosynthesis - Maribacter litopenaei
KEGG pathway mlio00300
Organism: Maribacter litopenaei (Prokaryotes > Bacteria > Bacteroidota > Maribacter)
Genes are placed on KEGG's reference pathway by orthology. The organism may not use every step.
Only part of this genome's gene assignments is listed here.
Class: Metabolism > Amino acid metabolism

Lysine biosynthesis, DAP aminotransferase pathway, aspartate => lysine (module M00527, partly present)
(1) L-Aspartate => 4-Phospho-L-aspartate. Reaction R00480.
(2) 4-Phospho-L-aspartate => L-Aspartate 4-semialdehyde. Reaction R02291.
(3) L-Aspartate 4-semialdehyde => (2S,4S)-4-Hydroxy-2,3,4,5-tetrahydrodipicolinate. L-Aspartate 4-semialdehyde + Pyruvate <=> (2S,4S)-4-Hydroxy-2,3,4,5-tetrahydrodipicolinate + H2O (R10147, EC 4.3.3.7). Catalysed by 4-hydroxy-tetrahydrodipicolinate synthase: dapA (NYZ99_09320).
(4) (2S,4S)-4-Hydroxy-2,3,4,5-tetrahydrodipicolinate => 2,3,4,5-Tetrahydrodipicolinate. 2,3,4,5-Tetrahydrodipicolinate + NAD+ + H2O <=> (2S,4S)-4-Hydroxy-2,3,4,5-tetrahydrodipicolinate + NADH + H+ (R04198, EC 1.17.1.8). Catalysed by 4-hydroxy-tetrahydrodipicolinate reductase: dapB (NYZ99_06755). Alternatively: 2,3,4,5-Tetrahydrodipicolinate + NADP+ + H2O <=> (2S,4S)-4-Hydroxy-2,3,4,5-tetrahydrodipicolinate + NADPH + H+ (R04199, EC 1.17.1.8). Catalysed by 4-hydroxy-tetrahydrodipicolinate reductase: dapB.
(5) 2,3,4,5-Tetrahydrodipicolinate <=> LL-2,6-Diaminoheptanedioate. LL-2,6-Diaminoheptanedioate + 2-Oxoglutarate <=> 2,3,4,5-Tetrahydrodipicolinate + L-Glutamate + H2O (R07613, EC 2.6.1.83). Catalysed by LL-diaminopimelate aminotransferase: NYZ99_14615.
(6) LL-2,6-Diaminoheptanedioate <=> meso-2,6-Diaminoheptanedioate (R02735, EC 5.1.1.7). Catalysed by diaminopimelate epimerase: dapF (NYZ99_10665).
(7) meso-2,6-Diaminoheptanedioate => L-Lysine. Reaction R00451.
